Prephenate biosynthesis in Penicillium griseofulvum

Class: Metabolic intermediate biosynthesis. Proteins placed by automatic annotation (unreviewed entries).

Sub-pathway: prephenate from chorismate
Step 1 of 1: chorismate mutase (EC 5.4.99.5). Genes: PGRI_011940 (A0A135LED6)
  chorismate = prephenate [RHEA:13897]
